Purine metabolism - Candidatus Liberibacter asiaticus psy62
KEGG pathway las00230
Organism: Candidatus Liberibacter asiaticus psy62 (Prokaryotes > Bacteria > Alphaproteobacteria > Liberibacter)
Genes are placed on KEGG's reference pathway by orthology. The organism may not use every step.
Class: Metabolism > Nucleotide metabolism

De novo purine biosynthesis, PRPP + glutamine => IMP (module M00048, complete in this genome)
1) 5-Phospho-alpha-D-ribose 1-diphosphate + L-Glutamine => 5-Phosphoribosylamine. 5-Phosphoribosylamine + Diphosphate + L-Glutamate <=> L-Glutamine + 5-Phospho-alpha-D-ribose 1-diphosphate + H2O (R01072, EC 2.4.2.14). Catalysed by amidophosphoribosyltransferase: CLIBASIA_01105.
2) 5-Phosphoribosylamine => 5'-Phosphoribosylglycinamide. ATP + 5-Phosphoribosylamine + Glycine <=> ADP + Orthophosphate + 5'-Phosphoribosylglycinamide (R04144, EC 6.3.4.13). Catalysed by phosphoribosylamine---glycine ligase: purD (CLIBASIA_00455).
3) 5'-Phosphoribosylglycinamide => 5'-Phosphoribosyl-N-formylglycinamide. 10-Formyltetrahydrofolate + 5'-Phosphoribosylglycinamide <=> Tetrahydrofolate + 5'-Phosphoribosyl-N-formylglycinamide (R04325, EC 2.1.2.2). Catalysed by phosphoribosylglycinamide formyltransferase 1: purN (CLIBASIA_02285).
4) 5'-Phosphoribosyl-N-formylglycinamide => 2-(Formamido)-N1-(5'-phosphoribosyl)acetamidine. ATP + 5'-Phosphoribosyl-N-formylglycinamide + L-Glutamine + H2O <=> ADP + Orthophosphate + 2-(Formamido)-N1-(5'-phosphoribosyl)acetamidine + L-Glutamate (R04463, EC 6.3.5.3). Catalysed by phosphoribosylformylglycinamidine synthase subunit PurS: purS (CLIBASIA_04365); phosphoribosylformylglycinamidine synthase subunit PurQ / glutaminase: purQ (CLIBASIA_04360); phosphoribosylformylglycinamidine synthase subunit PurL: purL (CLIBASIA_04355).
5) 2-(Formamido)-N1-(5'-phosphoribosyl)acetamidine => Aminoimidazole ribotide. ATP + 2-(Formamido)-N1-(5'-phosphoribosyl)acetamidine <=> ADP + Orthophosphate + Aminoimidazole ribotide (R04208, EC 6.3.3.1). Catalysed by phosphoribosylformylglycinamidine cyclo-ligase: purM (CLIBASIA_02280).
6) Aminoimidazole ribotide => 5-Carboxyamino-1-(5-phospho-D-ribosyl)imidazole. ATP + Aminoimidazole ribotide + HCO3- <=> ADP + Orthophosphate + 5-Carboxyamino-1-(5-phospho-D-ribosyl)imidazole (R07404, EC 6.3.4.18). Catalysed by 5-(carboxyamino)imidazole ribonucleotide synthase: purk (CLIBASIA_00205).
7) 5-Carboxyamino-1-(5-phospho-D-ribosyl)imidazole <=> 1-(5-Phospho-D-ribosyl)-5-amino-4-imidazolecarboxylate (R07405, EC 5.4.99.18). Catalysed by 5-(carboxyamino)imidazole ribonucleotide mutase: purE (CLIBASIA_00200).
8) 1-(5-Phospho-D-ribosyl)-5-amino-4-imidazolecarboxylate <=> 1-(5'-Phosphoribosyl)-5-amino-4-(N-succinocarboxamide)-imidazole. ATP + 1-(5-Phospho-D-ribosyl)-5-amino-4-imidazolecarboxylate + L-Aspartate <=> ADP + Orthophosphate + 1-(5'-Phosphoribosyl)-5-amino-4-(N-succinocarboxamide)-imidazole (R04591, EC 6.3.2.6). Catalysed by phosphoribosylaminoimidazole-succinocarboxamide synthase: purC (CLIBASIA_01900), purC (CLIBASIA_04370).
9) 1-(5'-Phosphoribosyl)-5-amino-4-(N-succinocarboxamide)-imidazole <=> 1-(5'-Phosphoribosyl)-5-amino-4-imidazolecarboxamide. 1-(5'-Phosphoribosyl)-5-amino-4-(N-succinocarboxamide)-imidazole <=> Fumarate + 1-(5'-Phosphoribosyl)-5-amino-4-imidazolecarboxamide (R04559, EC 4.3.2.2). Catalysed by adenylosuccinate lyase: purB (CLIBASIA_04375).
10) 1-(5'-Phosphoribosyl)-5-amino-4-imidazolecarboxamide => 1-(5'-Phosphoribosyl)-5-formamido-4-imidazolecarboxamide. 10-Formyltetrahydrofolate + 1-(5'-Phosphoribosyl)-5-amino-4-imidazolecarboxamide <=> Tetrahydrofolate + 1-(5'-Phosphoribosyl)-5-formamido-4-imidazolecarboxamide (R04560, EC 2.1.2.3). Catalysed by phosphoribosylaminoimidazolecarboxamide formyltransferase / IMP cyclohydrolase: purH (CLIBASIA_02755).
11) 1-(5'-Phosphoribosyl)-5-formamido-4-imidazolecarboxamide <=> IMP. IMP + H2O <=> 1-(5'-Phosphoribosyl)-5-formamido-4-imidazolecarboxamide (R01127, EC 3.5.4.10). Catalysed by phosphoribosylaminoimidazolecarboxamide formyltransferase / IMP cyclohydrolase: purH.

Guanine ribonucleotide biosynthesis, IMP => GDP,GTP (module M00050, complete in this genome)
1) IMP => Xanthosine 5'-phosphate. IMP + NAD+ + H2O <=> Xanthosine 5'-phosphate + NADH + H+ (R01130, EC 1.1.1.205). Catalysed by IMP dehydrogenase: quaB (CLIBASIA_03930).
2) Xanthosine 5'-phosphate => GMP. ATP + Xanthosine 5'-phosphate + Ammonia <=> AMP + Diphosphate + GMP (R01230, EC 6.3.5.2). Catalysed by GMP synthase (glutamine-hydrolysing): guaA (CLIBASIA_01495). Alternatively: ATP + Xanthosine 5'-phosphate + L-Glutamine + H2O <=> AMP + Diphosphate + GMP + L-Glutamate (R01231, EC 6.3.5.2). Catalysed by GMP synthase (glutamine-hydrolysing): guaA.
3) GMP <=> GDP. ATP + GMP <=> ADP + GDP (R00332, EC 2.7.4.8). Catalysed by guanylate kinase: gmk (CLIBASIA_00055), gmk (CLIBASIA_04045), gmk (CLIBASIA_05520).
4) GDP <=> GTP. ATP + GDP <=> ADP + GTP (R00330, EC 2.7.4.6). Catalysed by nucleoside-diphosphate kinase: ndk (CLIBASIA_01375).

Adenine ribonucleotide biosynthesis, IMP => ADP,ATP (module M00049, complete in this genome)
1) IMP => N6-(1,2-Dicarboxyethyl)-AMP. GTP + IMP + L-Aspartate <=> GDP + Orthophosphate + N6-(1,2-Dicarboxyethyl)-AMP (R01135, EC 6.3.4.4). Catalysed by adenylosuccinate synthase: CLIBASIA_02500.
2) N6-(1,2-Dicarboxyethyl)-AMP => AMP. N6-(1,2-Dicarboxyethyl)-AMP <=> Fumarate + AMP (R01083, EC 4.3.2.2). Catalysed by adenylosuccinate lyase: purB.
3) AMP <=> ADP. ATP + AMP <=> 2 ADP (R00127, EC 2.7.4.3). Catalysed by adenylate kinase: adk (CLIBASIA_00625).
4) ADP <=> ATP. ATP + NDP <=> ADP + Nucleoside triphosphate (R00331, EC 2.7.4.6). Catalysed by nucleoside-diphosphate kinase: ndk.

Deoxyribonucleotide biosynthesis, ADP/GDP/CDP/UDP => dATP/dGTP/dCTP/dUTP (module M00053, complete in this genome)
1) ADP => dADP. dADP + Thioredoxin disulfide + H2O <=> Thioredoxin + ADP (R02017, EC 1.17.4.1). Catalysed by ribonucleoside-diphosphate reductase alpha chain: CLIBASIA_01945; ribonucleoside-diphosphate reductase beta chain: CLIBASIA_03700, CLIBASIA_04325.
2) dADP <=> dATP. ATP + dADP <=> ADP + dATP (R01137, EC 2.7.4.6). Catalysed by nucleoside-diphosphate kinase: ndk.
3) New starting compound: GDP => dGDP. dGDP + Thioredoxin disulfide + H2O <=> GDP + Thioredoxin (R02019, EC 1.17.4.1). Catalysed by ribonucleoside-diphosphate reductase alpha chain: CLIBASIA_01945; ribonucleoside-diphosphate reductase beta chain: CLIBASIA_03700, CLIBASIA_04325.
4) dGDP <=> dGTP. ATP + dGDP <=> ADP + dGTP (R01857, EC 2.7.4.6). Catalysed by nucleoside-diphosphate kinase: ndk.
5) New starting compound: CDP => dCDP. dCDP + Thioredoxin disulfide + H2O <=> Thioredoxin + CDP (R02024, EC 1.17.4.1). Catalysed by ribonucleoside-diphosphate reductase alpha chain: CLIBASIA_01945; ribonucleoside-diphosphate reductase beta chain: CLIBASIA_03700, CLIBASIA_04325.
6) dCDP => dCTP. ATP + dCDP <=> ADP + dCTP (R02326, EC 2.7.4.6). Catalysed by nucleoside-diphosphate kinase: ndk.
7) New starting compound: UDP => dUDP. dUDP + Thioredoxin disulfide + H2O <=> Thioredoxin + UDP (R02018, EC 1.17.4.1). Catalysed by ribonucleoside-diphosphate reductase alpha chain: CLIBASIA_01945; ribonucleoside-diphosphate reductase beta chain: CLIBASIA_03700, CLIBASIA_04325.
8) dUDP => dUTP. ATP + dUDP <=> ADP + dUTP (R02331, EC 2.7.4.6). Catalysed by nucleoside-diphosphate kinase: ndk.

Further reactions
  IMP => Inosine. IMP + H2O <=> Inosine + Orthophosphate (R01126, EC 3.1.3.5). Catalysed by 5'/3'-nucleotidase: surE (CLIBASIA_02840).
  AMP => Adenosine. AMP + H2O <=> Adenosine + Orthophosphate (R00183, EC 3.1.3.5). Catalysed by 5'/3'-nucleotidase: surE.
  GMP => Guanosine. GMP + H2O <=> Guanosine + Orthophosphate (R01227, EC 3.1.3.5). Catalysed by 5'/3'-nucleotidase: surE.
  D-Ribose 5-phosphate => 5-Phospho-alpha-D-ribose 1-diphosphate. ATP + D-Ribose 5-phosphate <=> AMP + 5-Phospho-alpha-D-ribose 1-diphosphate (R01049, EC 2.7.6.1). Catalysed by ribose-phosphate pyrophosphokinase: CLIBASIA_01470.
  dAMP <=> dADP. ATP + dAMP <=> ADP + dADP (R01547, EC 2.7.4.3). Catalysed by adenylate kinase: adk.
  dAMP <=> Deoxyadenosine. dAMP + H2O <=> Deoxyadenosine + Orthophosphate (R02088, EC 3.1.3.5). Catalysed by 5'/3'-nucleotidase: surE.
  Xanthosine 5'-phosphate => Xanthosine. Xanthosine 5'-phosphate + H2O <=> Xanthosine + Orthophosphate (R02719, EC 3.1.3.5). Catalysed by 5'/3'-nucleotidase: surE.
  dGTP => dGMP. dGTP + H2O <=> dGMP + Diphosphate (R01855, EC 3.6.1.-). Catalysed by XTP/dITP diphosphohydrolase: CLIBASIA_02580.
  dGMP <=> Deoxyguanosine. dGMP + H2O <=> Deoxyguanosine + Orthophosphate (R01968, EC 3.1.3.5). Catalysed by 5'/3'-nucleotidase: surE.
  dGMP <=> dGDP. ATP + dGMP <=> ADP + dGDP (R02090, EC 2.7.4.8). Catalysed by guanylate kinase: gmk.
  N6-Succino-2-amino-2'-deoxyadenylate => dZMP. N6-Succino-2-amino-2'-deoxyadenylate <=> dZMP + Fumarate (R12851, EC 4.3.2.2). Catalysed by adenylosuccinate lyase: purB.
  dZMP => dZDP. dZMP + ATP <=> dZDP + ADP (R12852, EC 2.7.4.8). Catalysed by guanylate kinase: gmk.
  dZDP => dZTP. dZDP + ATP <=> dZTP + ADP (R12853, EC 2.7.4.6). Catalysed by nucleoside-diphosphate kinase: ndk.
  dGTP => Deoxyguanosine. dGTP + H2O <=> Deoxyguanosine + Triphosphate (R01856, EC 3.1.5.1). Catalysed by dGTPase: CLIBASIA_00855.
  IDP <=> ITP. ATP + IDP <=> ADP + ITP (R00722, EC 2.7.4.6). Catalysed by nucleoside-diphosphate kinase: ndk.
  ITP => IMP. ITP + H2O <=> IMP + Diphosphate (R00720, EC 3.6.1.66). Catalysed by XTP/dITP diphosphohydrolase: CLIBASIA_02580.
  alpha-D-Ribose 1-phosphate <=> D-Ribose 5-phosphate (R01057, EC 5.4.2.2). Catalysed by phosphoglucomutase: CLIBASIA_05045.
  XTP => Xanthosine 5'-phosphate. XTP + H2O <=> Xanthosine 5'-phosphate + Diphosphate (R02720, EC 3.6.1.66). Catalysed by XTP/dITP diphosphohydrolase: CLIBASIA_02580.
  dIDP <=> dITP. ATP + dIDP <=> ADP + dITP (R03530, EC 2.7.4.6). Catalysed by nucleoside-diphosphate kinase: ndk.
  dITP => 2'-Deoxyinosine 5'-phosphate. dITP + H2O <=> 2'-Deoxyinosine 5'-phosphate + Diphosphate (R03531, EC 3.6.1.66). Catalysed by XTP/dITP diphosphohydrolase: CLIBASIA_02580.
  2',3'-Cyclic AMP => 3'-AMP. 2',3'-Cyclic AMP + H2O <=> 3'-AMP (R03537, EC 3.1.4.16). Catalysed by 2',3'-cyclic-nucleotide 2'-phosphodiesterase: CLIBASIA_02730.
  3'-AMP => Adenosine. 3'-AMP + H2O <=> Adenosine + Orthophosphate (R01562, EC 3.1.3.6). Catalysed by 5'/3'-nucleotidase: surE.
  2',3'-Cyclic GMP => Guanosine 3'-phosphate. 2',3'-Cyclic GMP + H2O <=> Guanosine 3'-phosphate (R05135, EC 3.1.4.16). Catalysed by 2',3'-cyclic-nucleotide 2'-phosphodiesterase: CLIBASIA_02730.
  Guanosine 3'-phosphate => Guanosine. Guanosine 3'-phosphate + H2O <=> Guanosine + Orthophosphate (R02148, EC 3.1.3.6). Catalysed by 5'/3'-nucleotidase: surE.

Modules complete in this genome
  De novo purine biosynthesis, PRPP + glutamine => IMP (M00048)
  Adenine ribonucleotide biosynthesis, IMP => ADP,ATP (M00049)
  Guanine ribonucleotide biosynthesis, IMP => GDP,GTP (M00050)
  Deoxyribonucleotide biosynthesis, ADP/GDP/CDP/UDP => dATP/dGTP/dCTP/dUTP (M00053)
  PRPP biosynthesis, ribose-5P => PRPP (M00005)
